# Cell cycle organisation > DNA replication > elongation > DNA polymerase delta complex > component POLD4

Organism: Panicum hallii
Source: MapMan bin assignment (PLAZA 5.0)

Genes assigned to this bin (2):
- Pahal.2G334950
- Pahal.6G044400

Identifier: 13.2.3.2.4
Parent bin: Cell cycle organisation > DNA replication > elongation > DNA polymerase delta complex
